One subsystem of Gut microbiome atlas model msp_1159, a genome-scale metabolic model of unclassified Collinsella (metagenomic species pangenome msp_1159): 10 reactions.
The model file names no subsystems; reactions are grouped by the subsystem or pathway that their identifiers have in BiGG, VMH, KEGG or MetaCyc, so a group may be only a fragment of its pathway.

reaction | equation | compartment | EC | gene rule | PMID
5-Aminolevulinate hydro-lyase(adding 5-aminolevulinate and | 2 5-Aminolevulinate => 2 H2O + H+ + Porphobilinogen | cytosol | 4.2.1.24 | - | -
Porphobilinogen ammonia-lyase (polymerizing) | H2O + 4 Porphobilinogen => 4 NH3 + Hydroxymethylbilane | cytosol | 2.5.1.61, 4.3.1.8 | - | -
Hydroxymethylbilane hydro-lyase(cyclizing) | Hydroxymethylbilane <=> H2O + UroporphyrinogenIII | cytosol | 4.2.1.75 | - | -
Protoporphyrin ferro-lyase | Protoporphyrin + Fe2+ => Heme + 2 H+ | cytosol | 4.99.1.1 | - | -
(S)-4-Amino-5-oxopentanoate 4,5-aminomutase | 5-Aminolevulinate <=> L-Glutamate1-semialdehyde | cytosol | 5.4.3.8 | - | -
L-glutamate-semialdehyde: NADP+ | NADPH + H+ + L-Glutamyl-tRNA-Glu <=> NADP + L-Glutamate1-semialdehyde + tRNA-Glu | cytosol | 1.2.1.70 | - | -
L-Glutamate:tRNA(Glu) ligase (AMP-forming) | ATP + L-Glutamate + H+ + tRNA-Glu => PPi + AMP + L-Glutamyl-tRNA-Glu | cytosol | 6.1.1.17, 6.1.1.24 | - | -
L-threonine-O-3-phosphate carboxy-lyase | H+ + L-Threonine phosphate => CO2 + (R)-1-Aminopropan-2-yl phosphate | cytosol | 4.1.1.81 | - | -
coproporphyrinogen-III:S-adenosyl-L-methionine | 2 S-Adenosyl-L-methionine + CoproporphyrinogenIII <=> 2 CO2 + 2 L-Methionine + ProtoporphyrinogenIX + 2 5'-Deoxyadenosine | cytosol | 1.3.99.22 | - | -
rxn07586 | H+ + Acetaldehyde + Cobalt-precorrin 5B => H2O + Cobalt-precorrin 5 | cytosol | 3.7.1.12 | - | -

Subsystem: Porphyrin and chlorophyll metabolism